Lipid A biosynthesis in Kerstersia gyiorum SWMUKG01

Genome GCF_004551665.1 (Betaproteobacteria); 9 of 9 orthologous groups present.

- LpxA, Acyl-[acyl carrier protein]--UDP-N-acetylglucosamine O-acyltransferase (COG1043; EC 2.3.1.129): EHF36_RS08625 (WP_068372274.1, 264 aa)
- LpxC, UDP-3-O-acyl-N-acetylglucosamine deacetylase (COG0774; EC 3.5.1.108): EHF36_RS14390 (WP_068367004.1, 308 aa)
- LpxD, UDP-3-O-[3-hydroxymyristoyl] glucosamine N-acyltransferase (COG1044; EC 2.3.1.191): EHF36_RS08615 (WP_068372279.1, 358 aa)
- LpxB, Lipid A disaccharide synthetase (COG0763; EC 2.4.1.182): EHF36_RS08630 (WP_068372270.1, 411 aa)
- LpxK, Tetraacyldisaccharide-1-P 4'-kinase (Lipid A 4'-kinase) (COG1663; EC 2.7.1.130): EHF36_RS07570 (WP_134838375.1, 365 aa)
- KdsA, 3-deoxy-D-manno-octulosonic acid (KDO) 8-phosphate synthase (COG2877; EC 2.5.1.55): EHF36_RS13065 (WP_068366453.1, 275 aa)
- KdsB, CMP-2-keto-3-deoxyoctulosonic acid synthetase (COG1212; EC 2.7.7.38): EHF36_RS13060 (WP_134838758.1, 242 aa)
- KdtA, 3-deoxy-D-manno-octulosonic-acid transferase (COG1519; EC 2.4.99.12;EC 2.4.99.13): EHF36_RS15985 (WP_238591304.1, 414 aa)
- LpxP, Palmitoleoyl-ACP: Kdo2-lipid-IV acyltransferase (COG1560; EC 2.3.1.242): EHF36_RS15715 (WP_068367465.1, 287 aa), EHF36_RS15720 (WP_238591302.1, 278 aa)
